A KEGG organism pathway
Organism: Cebidichthys violaceus (monkeyface prickleback) (Eukaryotes > Animals > Fishes > other Teleostei)
Derived from the reference map by orthology, which does not show that the pathway is active here.

Interactions and regulation (reference wiring, genes placed by orthology)
- Key: -> activation, -| inhibition, => induced expression, =| repressed expression, --- binding, -+- dissociation, ..> indirect effect, -/- lost interaction, ... state change.
- cubn --- amn
- Cyanocobalamin/Methylcobalamin/Cobamide coenzyme --- cubn
- Cyanocobalamin/Methylcobalamin/Cobamide coenzyme --- mmachc
- tcn2 --- Cyanocobalamin/Methylcobalamin/Cobamide coenzyme
- Retinol --- 137888128 [RBP2]

Genes
- lratb.1 (137874432): lecithin retinol acyltransferase [K00678; EC 2.3.1.135]
- lratb.2 (137874799): (RefSeq) lecithin retinol acyltransferase b, tandem duplicate 2 [K00678; EC 2.3.1.135]
- lrata (137885067): (RefSeq) lecithin retinol acyltransferase a [K00678; EC 2.3.1.135]
- si:dkey-30k22.5 (137885152): (RefSeq) lecithin retinol acyltransferase family protein [K00678; EC 2.3.1.135]
- btd (137872708): (RefSeq) biotinidase isoform X1 [K01435; EC 3.5.1.12]
- abcc1 (137882457): (RefSeq) multidrug resistance-associated protein 1 [K05665; EC 7.6.2.3]
- abcc6a (137886608): (RefSeq) multidrug resistance-associated protein 1 [K05665; EC 7.6.2.3]
- 137887075: multidrug resistance-associated protein 1-like [K05665; EC 7.6.2.3]
- abcd4 (137882272): (RefSeq) lysosomal cobalamin transporter ABCD4 isoform X1 [K05678; EC 7.6.2.8]
- 137872878: apolipoprotein A-IV-like isoform X1 [K08760]
- 137891146: apolipoprotein A-IV-like [K08760]
- 137891592: apolipoprotein A-IV-like [K08760]
- scarb1 (137869155): scavenger receptor class B, member 1 [K13885]
- slc5a6a (137871129): solute carrier family 5 (sodium-dependent multivitamin transporter), member 6 [K14386]
- 137880464: solute carrier family 5 (sodium-dependent multivitamin transporter), member 6 [K14386]
- apoba (137877631): apolipoprotein B [K14462]
- slc19a1 (137879113): solute carrier family 19 (folate transporter), member 1 [K14609]
- slc19a2 (137868137): solute carrier family 19 (thiamine transporter), member 2/3 [K14610]
- slc19a3a (137871283): solute carrier family 19 (thiamine transporter), member 2/3 [K14610]
- slc19a3b (137876236): solute carrier family 19 (thiamine transporter), member 2/3 [K14610]
- 137883490: solute carrier family 19 (thiamine transporter), member 2/3 [K14610]
- si:dkey-106n21.1 (137868034): solute carrier family 23 (nucleobase transporter), member 1 [K14611]
- slc23a1 (137871483): solute carrier family 23 (nucleobase transporter), member 1 [K14611]
- slc23a4 (137881229): solute carrier family 23 (nucleobase transporter), member 1 [K14611]
- slc46a1 (137872037): MFS transporter, PCFT/HCP family, solute carrier family 46 (folate transporter), member 1 [K14613]
- cubn (137871594): cubilin [K14616]
- lmbrd1 (137881935): LMBR1 domain-containing protein 1 [K14617]
- mmachc (137866478): (RefSeq) cyanocobalamin reductase \/ alkylcobalamin dealkylase [K14618; EC 1.16.1.6, 2.5.1.151]
- tcn2 (137866930): transcobalamin-2 [K14619]
- slc52a3-2a (137872897): riboflavin transporter 2 [K14620]
- slc52a3-2b (137887244): riboflavin transporter 2 [K14620]
- slc52a3-1 (137889732): riboflavin transporter 2 [K14620]
- 137870896: phospholipase B1, membrane-associated-like [K14621; EC 3.1.1.4, 3.1.1.5]
- si:dkey-177p2.18 (137871416): (RefSeq) phospholipase B1, membrane-associated [K14621; EC 3.1.1.4, 3.1.1.5]
- 137877785: phospholipase B1, membrane-associated-like [K14621; EC 3.1.1.4, 3.1.1.5]
- 137877889: phospholipase B1, membrane-associated-like isoform X1 [K14621; EC 3.1.1.4, 3.1.1.5]
- 137888128: retinol-binding protein 2-like [K14622]
- amn (137878304): protein amnionless [K18259]

The pathway described above: Vitamin digestion and absorption - Cebidichthys violaceus (monkeyface prickleback)
KEGG pathway cve04977
Class: Organismal Systems > Digestive system

Vitamins are a diverse and chemically unrelated group of organic substances that share a common feature of being essential for normal health and well-being. They catalyze numerous biochemical reactions. Because humans and other mammals cannot synthesize these compounds (except for some synthesis of niacin), they must obtain them from exogenous sources via intestinal absorption. Vitamins are classified based on their solubility in water or fat. Most of the water-soluble vitamins are transported across the small intestinal membrane by carrier-mediated mechanisms, but vitamin B12, cobalamin, is transported by a receptor-mediated mechanism. Intestinal absorption of fat-soluble vitamins requires all of the processes needed for fat absorption. After digestion, these vitamins and the products of pancreatic hydrolysis of triglycerides (TG) are emulsified by bile salts to form mixed micelles which are taken up by intestinal enterocytes and incorporated into chylomicrons (CM). CM are then secreted into the lymphatic system, and finally moves into the plasma.
